Secondary metabolism > terpenoids > terpene biosynthesis
Coffea canephora, MapMan bin assignment (PLAZA 5.0)

Identifier: 9.1.4
Parent bin: Secondary metabolism > terpenoids
Child terms with annotated genes: Secondary metabolism > terpenoids > terpene biosynthesis > isopentenyl phosphate kinase (1); Secondary metabolism > terpenoids > terpene biosynthesis > mono-/sesquiterpene-/diterpene synthase (34); Secondary metabolism > terpenoids > terpene biosynthesis > triterpenoid synthase (17)

Secondary metabolism > terpenoids > terpene biosynthesis > isopentenyl phosphate kinase (1):
Cc11_g12440

Secondary metabolism > terpenoids > terpene biosynthesis > mono-/sesquiterpene-/diterpene synthase (34):
Cc02_g11830, Cc03_g14100, Cc00_g27830, Cc00_g06390, Cc04_g16520, Cc05_g05380, Cc08_g06960, Cc02_g12790, Cc02_g20930, Cc02_g11820, Cc00_g20580, Cc05_g13070, Cc02_g35640, Cc05_g05410, Cc10_g12320, Cc00_g16490, Cc04_g16390, Cc05_g05400, Cc00_g16500, Cc10_g12310, Cc00_g13600, Cc04_g16400, Cc05_g05500, Cc04_g16530, Cc02_g29590,
Cc02_g12800, Cc08_g06940, Cc00_g06420, Cc05_g13060, Cc00_g06380, Cc02_g29500, Cc10_g12360, Cc04_g16380, Cc02_g11870

Secondary metabolism > terpenoids > terpene biosynthesis > triterpenoid synthase (17):
Cc03_g13910, Cc01_g12310, Cc10_g10160, Cc09_g07110, Cc00_g02610, Cc02_g33030, Cc00_g00030, Cc03_g13890, Cc00_g03340, Cc00_g22230, Cc00_g22300, Cc00_g02590, Cc08_g11290, Cc00_g03360, Cc00_g00060, Cc00_g02600, Cc06_g23820
